Integrated stress response (ISR) signaling pathway - Gemella morbillorum
KEGG pathway gmo04156
Organism: Gemella morbillorum (Prokaryotes > Bacteria > Bacilli > Gemella)
Derived from the reference map by orthology, which does not show that the pathway is active here.
Class: Cellular Processes > Cell growth and death

Genes
- NCTC11323_00191: tRNA-Met [K14230]
- NCTC11323_00192: tRNA-Met [K14230]
- NCTC11323_00194: tRNA-Met [K14230]
- dnaK (NCTC11323_00286): Heat shock protein 70 [K04043]
- groL (NCTC11323_01136): chaperonin GroEL [K04077; EC 5.6.1.7]
